Prephenate biosynthesis in Candidatus Sulfobium mesophilum

Class: Metabolic intermediate biosynthesis. Proteins placed by automatic annotation (unreviewed entries).

Sub-pathway: prephenate from chorismate
Step 1 of 1: chorismate mutase (EC 5.4.99.5); prephenate dehydratase (EC 4.2.1.51). Genes: pheA (NBG4_800010, A0A2U3QKP8)
  chorismate = prephenate [RHEA:13897]
  prephenate + H(+) = 3-phenylpyruvate + CO2 + H2O [RHEA:21648]
